Organism: Sphingomonas gei. Proteins placed by automatic annotation (unreviewed entries).

Sub-pathway: 3-deoxy-D-manno-octulosonate from D-ribulose 5-phosphate
Step 2 of 3: 3-deoxy-8-phosphooctulonate synthase (EC 2.5.1.55). Genes: kdsA (E5A73_20705, A0A4S1WYV5)
  D-arabinose 5-phosphate + phosphoenolpyruvate + H2O = 3-deoxy-alpha-D-manno-2-octulosonate-8-phosphate + phosphate [RHEA:14053]

Pathway: 3-deoxy-D-manno-octulosonate biosynthesis (carbohydrate biosynthesis) in Sphingomonas gei.
